A KEGG organism pathway
Organism: Campylobacter concisus 13826 (Prokaryotes > Bacteria > Campylobacterota > Campylobacter)
The steps and any description are KEGG's general ones. This genome's genes are matched to them by orthology.

Interactions and regulation (reference wiring, genes placed by orthology):
* Key: -> activation, -| inhibition, => induced expression, =| repressed expression, --- binding, -+- dissociation, ..> indirect effect, -/- lost interaction, ... state change.
* moaD -> moaE
* thiS -> thiF

Genes:
* iscS (CCC13826_1163): cysteine desulfurase/aminotransferase (IscS/NifS) [K04487; EC 2.8.1.7]
* mnmA (CCC13826_1016): tRNA U34 2-thiouridylase [K00566; EC 2.8.1.13]
* CCC13826_0801: putative tRNA(5-methylaminomethyl-2-thiouridylate) methyltransferase [K00566; EC 2.8.1.13]
* moaE (CCC13826_2143): molybdopterin synthase, large subunit [K03635; EC 2.8.1.12]
* moaA (CCC13826_1156): molybdenum cofactor biosynthesis protein A [K03639; EC 4.1.99.22]
* moaD (CCC13826_2142): molybdopterin synthase, small subunit [K03636]
* moaC (CCC13826_1731): molybdenum cofactor biosynthesis protein C [K03637; EC 4.6.1.17]
* mogA (CCC13826_1350): molybdopterin adenylyltransferase [K03831; EC 2.7.7.75]
* thiS (CCC13826_1275): thiamin biosynthesis protein [K03154]
* thiF (CCC13826_1276): ThiS adenylyltransferase [K03148; EC 2.7.7.73]

The pathway described above: Sulfur relay system - Campylobacter concisus 13826
KEGG pathway cco04122
Class: Genetic Information Processing > Folding, sorting and degradation
